Organism: Mesorhizobium hungaricum. Proteins placed by automatic annotation (unreviewed entries).

Member: UDP-N-acetylglucosamine diphosphorylase (EC 2.7.7.23); glucosamine-1-phosphate N-acetyltransferase (EC 2.3.1.157). Genes: glmU (QV13_19460, A0A1C2DIZ2)
  N-acetyl-alpha-D-glucosamine 1-phosphate + UTP + H(+) = UDP-N-acetyl-alpha-D-glucosamine + diphosphate [RHEA:13509]
  alpha-D-glucosamine 1-phosphate + acetyl-CoA = N-acetyl-alpha-D-glucosamine 1-phosphate + CoA + H(+) [RHEA:13725]
Member: UDP-3-O-(3-hydroxymyristoyl)glucosamine N-acyltransferase (EC 2.3.1.191). Genes: lpxD (QV13_13605, A0A1C2DSK1)
  a UDP-3-O-[(3R)-3-hydroxyacyl]-alpha-D-glucosamine + a (3R)-hydroxyacyl-[ACP] = a UDP-2-N,3-O-bis[(3R)-3-hydroxyacyl]-alpha-D-glucosamine + holo-[ACP] + H(+) [RHEA:53836]

Pathway: LPS lipid A biosynthesis (bacterial outer membrane biogenesis) in Mesorhizobium hungaricum.
